Coenzyme metabolism > iron-sulfur cluster assembly machinery > plastidial SUF system > assembly phase > SUF-BCD scaffold complex
Hordeum vulgare, MapMan bin assignment (PLAZA 5.0)

Identifier: 7.11.1.1.1
Parent bin: Coenzyme metabolism > iron-sulfur cluster assembly machinery > plastidial SUF system > assembly phase
Child terms with annotated genes: Coenzyme metabolism > iron-sulfur cluster assembly machinery > plastidial SUF system > assembly phase > SUF-BCD scaffold complex > component SUF-B (1); Coenzyme metabolism > iron-sulfur cluster assembly machinery > plastidial SUF system > assembly phase > SUF-BCD scaffold complex > component SUF-C (1); Coenzyme metabolism > iron-sulfur cluster assembly machinery > plastidial SUF system > assembly phase > SUF-BCD scaffold complex > component SUF-D (1)

Coenzyme metabolism > iron-sulfur cluster assembly machinery > plastidial SUF system > assembly phase > SUF-BCD scaffold complex > component SUF-B (1):
Horvu_MOREX_3H01G542200

Coenzyme metabolism > iron-sulfur cluster assembly machinery > plastidial SUF system > assembly phase > SUF-BCD scaffold complex > component SUF-C (1):
- Horvu_MOREX_4H01G272100

Coenzyme metabolism > iron-sulfur cluster assembly machinery > plastidial SUF system > assembly phase > SUF-BCD scaffold complex > component SUF-D (1):
Horvu_MOREX_3H01G030800
